Ethanolamine degradation in Clostridium argentinense CDC 2741

Class: Amine and polyamine degradation. Proteins placed by automatic annotation (unreviewed entries).

Member: ethanolamine ammonia-lyase (EC 4.3.1.7). Genes: eutC (U732_1328, A0A0C1R9N3), eutB (U732_1327, A0A0C1U2Y5)
  ethanolamine = acetaldehyde + NH4(+) [RHEA:15313]
